Organism: Solanum tuberosum
Source: MapMan bin assignment (Mercator4 v7, UniTato)

Genes assigned to this bin (2):
- Soltu.DM.04G009170
- Soltu.DM.11G000770

MapMan bin: Amino acid metabolism > amino acid degradation > aromatic amino acids > tyrosine degradation > fumarylacetoacetate hydrolase *(FAH)
Identifier: 4.6.8.4.4
Parent bin: Amino acid metabolism > amino acid degradation > aromatic amino acids > tyrosine degradation
